4-nitrotoluene degradation I in Roseitalea porphyridii
Subsystem of Roseitalea-porphyridii (paromita98/RECONSTRUCTION-OF-GENOME-SCALE-METABOLIC-MODEL), a genome-scale metabolic model of Roseitalea porphyridii. It holds 5 reactions and 17 genes.

- H2O + NAD + Benzaldehyde ⇌ 2 H+ + NADH + Benzoate in the cytosol. Benzaldehyde:NAD+ oxidoreductase (EC 1.2.1.29), encoded by NZ_CP036532_1_1265301_1263973 or NZ_CP036532_1_2038231_2039670 or NZ_CP036532_1_2249264_2247795 or NZ_CP036532_1_2905048_2906472 or NZ_CP036532_1_3283730_3282297 or NZ_CP036532_1_577726_579150 or NZ_CP036532_1_674097_675524 or NZ_CP036532_1_830646_829294. KEGG R01419, R01486; MetaNetX MNXR96365.
- H2O + NAD + Gentisate aldehyde ⇌ 2 H+ + NADH + Gentisate in the cytosol. Gentisate aldehyde:NAD+ oxidoreductase (EC 1.2.1.29), encoded by NZ_CP036532_1_1265301_1263973 or NZ_CP036532_1_2038231_2039670 or NZ_CP036532_1_2249264_2247795 or NZ_CP036532_1_577726_579150 or NZ_CP036532_1_674097_675524 or NZ_CP036532_1_830646_829294. KEGG R02655; MetaNetX MNXR105348.
- H2O + NAD + 4-Hydroxyphenylacetaldehyde ⇌ 2 H+ + NADH + 4-Hydroxyphenylacetate in the cytosol. 4-Hydroxyphenylacetaldehyde:NAD+ oxidoreductase (EC 1.2.1.53), encoded by NZ_CP036532_1_1265328_1263973 or NZ_CP036532_1_2038273_2039709 or NZ_CP036532_1_2249264_2247795 or NZ_CP036532_1_577735_579153 or NZ_CP036532_1_674100_675512 or NZ_CP036532_1_830646_829294. MetaNetX MNXR95004.
- H2O + NAD + Protocatechuatealdehyde ⇌ 2 H+ + NADH + Homoprotocatechuate in the cytosol. 3,4-Dihydroxyphenylacetaldehyde:NAD+ oxidoreductase (EC 1.2.1.3, 1.1.1.70), encoded by NZ_CP036532_1_1265328_1263973 or NZ_CP036532_1_2038273_2039709 or NZ_CP036532_1_2249264_2247795 or NZ_CP036532_1_2904994_2906442 or NZ_CP036532_1_3110084_3108684 or NZ_CP036532_1_3247791_3246301 or NZ_CP036532_1_3283739_3282312 or NZ_CP036532_1_577726_579150 or NZ_CP036532_1_674118_675515. KEGG R03300; MetaNetX MNXR94831.
- H2O + NAD + Cuminaldehyde ⇌ 2 H+ + NADH + p-Cumate in the cytosol. p-cumic aldehyde:NAD+ oxidoreductase (EC 1.2.1.29), encoded by NZ_CP036532_1_1265301_1263973 or NZ_CP036532_1_2038231_2039670 or NZ_CP036532_1_2249264_2247795 or NZ_CP036532_1_577726_579150 or NZ_CP036532_1_674097_675524 or NZ_CP036532_1_830646_829294. KEGG R05235; MetaNetX MNXR109411.

Genes: NZ_CP036532_1_1265301_1263973, NZ_CP036532_1_2038231_2039670, NZ_CP036532_1_2249264_2247795, NZ_CP036532_1_2905048_2906472, NZ_CP036532_1_3283730_3282297, NZ_CP036532_1_577726_579150, NZ_CP036532_1_674097_675524, NZ_CP036532_1_830646_829294, NZ_CP036532_1_1265328_1263973, NZ_CP036532_1_2038273_2039709, NZ_CP036532_1_577735_579153, NZ_CP036532_1_674100_675512, NZ_CP036532_1_2904994_2906442, NZ_CP036532_1_3110084_3108684, NZ_CP036532_1_3247791_3246301, NZ_CP036532_1_3283739_3282312, NZ_CP036532_1_674118_675515